Organism: Pelosinus propionicus DSM 13327. Proteins placed by automatic annotation (unreviewed entries).

Sub-pathway: GDP-L-fucose from GDP-alpha-D-mannose
Step 2 of 2: GDP-L-fucose synthase (EC 1.1.1.271). Genes: fcl (SAMN04490355_101391, A0A1I4JQ90)
  GDP-beta-L-fucose + NADP(+) = GDP-4-dehydro-alpha-D-rhamnose + NADPH + H(+) [RHEA:18885]

Pathway: GDP-L-fucose biosynthesis via de novo pathway (nucleotide-sugar biosynthesis) in Pelosinus propionicus DSM 13327.
